Propanoyl-CoA degradation in Oppiella nova

Class: Metabolic intermediate metabolism. Proteins placed by automatic annotation (unreviewed entries).

Sub-pathway: succinyl-CoA from propanoyl-CoA
Step 1 of 3: propionyl-CoA carboxylase (EC 6.4.1.3). Genes: ONB1V03_LOCUS10980 (A0A7R9QRR7)
  propanoyl-CoA + hydrogencarbonate + ATP = (S)-methylmalonyl-CoA + ADP + phosphate + H(+) [RHEA:23720]
